A KEGG organism pathway
Organism: Propionibacterium australiense (Prokaryotes > Bacteria > Actinomycetota > Propionibacterium)
Genes are placed on KEGG's reference pathway by orthology. The organism may not use every step.

[Reactions]
- Anthraniloyl-CoA => 2-Methylquinolin-4-ol. Anthraniloyl-CoA + 2 Malonyl-CoA <=> 2-Methylquinolin-4-ol + 3 CO2 + 3 CoA (R12049, EC 2.3.1.-). Catalysed by acyl carrier protein: acpP (NCTC13651_01081).

The pathway described above: Biosynthesis of various antibiotics - Propionibacterium australiense
KEGG pathway paus00998
Class: Metabolism > Biosynthesis of other secondary metabolites
